Organism: Epichloe festucae Fl1. Proteins placed by automatic annotation (unreviewed entries).

Member: gluconokinase (EC 2.7.1.12). Genes: C2857_002330 (A0A7S9KRR1)
  D-gluconate + ATP = 6-phospho-D-gluconate + ADP + H(+) [RHEA:19433]

Pathway: D-gluconate degradation (carbohydrate acid metabolism) in Epichloe festucae Fl1.
